Organism: Nicotiana sylvestris
Source: PlantRegMap

Genes with the motif in their promoter (187):
LOC104218921, LOC104248766, LOC104218895, LOC104247854, LOC104225481, LOC104211589, LOC104249359, LOC104214856, TRNAE-UUC, LOC104224211, LOC104235781, LOC104243666, LOC104232512, LOC104223522, LOC104218883, LOC104245517, LOC104246810, TRNAT-UGU, LOC104238328, LOC104226546, LOC104248186, LOC104212907, LOC104226299, LOC104246925, LOC104219347,
LOC104227579, LOC104241182, LOC104247312, LOC104216164, LOC104220182, LOC104212336, LOC104217411, LOC104217314, LOC104231970, LOC104247209, LOC104247413, LOC104231562, LOC104240290, LOC104225377, LOC104247120, LOC104229606, LOC104234095, LOC104220563, LOC104220225, LOC104233670, LOC104210249, LOC104226072, LOC104239144, LOC104233905, LOC104227320,
LOC104210168, LOC104241179, LOC104212796, LOC104216820, LOC104243616, LOC104244901, LOC104223724, LOC104214982, LOC104230741, LOC104249363, LOC104240919, LOC104243996, LOC104234273, LOC104225628, LOC104242541, LOC104238350, LOC104224883, LOC104234799, LOC104232781, LOC104236166, LOC104227298, LOC104231542, LOC104245080, LOC104220471, LOC104243423,
LOC104217336, LOC104240564, LOC104245027, LOC104216213, LOC104245511, LOC104211304, LOC104234401, LOC104242746, LOC104218528, LOC104223252, LOC104243228, LOC104213011, LOC104212829, LOC104225082, LOC104244886, LOC104244289, LOC104224672, LOC104241219, LOC104245501, LOC104245650, LOC104220508, LOC104217438, LOC104219821, TRNAM-CAU, LOC104226123,
LOC104219936, LOC104212256, LOC104224373, LOC104210364, LOC104230480, LOC104222687, LOC104247888, LOC104225800, LOC104209990, LOC104218524, LOC104222234, LOC104248180, LOC104247533, LOC104215148, LOC104231071, LOC104220744, LOC104247142, LOC104238295, LOC104233083, LOC104214809, LOC104214632, LOC104249146, LOC104241009, LOC104216402, LOC104239873,
LOC104227993, LOC104242331, LOC104215904, LOC104244644, LOC104215344, LOC104213686, LOC104237957, LOC104239829, LOC104232017, LOC104218986, LOC104244294, LOC104234582, LOC104228728, LOC104247943, LOC104229870, LOC104240726, LOC104236397, LOC104223458, LOC104216869, LOC104249932, LOC104211401, LOC104240229, LOC104249949, LOC104210788, LOC104234293,
LOC104229953, LOC104242305, LOC104212753, TRNAG-UCC, LOC104243717, LOC104217715, LOC104230608, LOC104216419, LOC104217681, LOC104212608, LOC104222745, LOC104210366, LOC104247053, LOC104215792, LOC104242869, LOC104216682, LOC104233499, LOC104232345, LOC104220485, LOC104220527, LOC104242533, LOC104240900, LOC104219647, LOC104226629, LOC104211143,
LOC104212707, LOC104245229, LOC104230898, LOC104211023, LOC104230677, LOC104229550, LOC104248431, LOC104211942, LOC104231151, LOC104225105, LOC104234719, LOC104249049

Regulon: LOC104234588 targets
